GMP biosynthesis in Arachidicoccus ginsenosidivorans

Class: Purine metabolism. Proteins placed by automatic annotation (unreviewed entries).

Sub-pathway: GMP from XMP (L-Gln route)
Step 1 of 1: GMP synthase (glutamine-hydrolyzing) (EC 6.3.5.2). Genes: guaA (FSB73_13025, A0A5B8VLR7)
  XMP + L-glutamine + ATP + H2O = GMP + L-glutamate + AMP + diphosphate + 2 H(+) [RHEA:11680]
